# Ribosome - Dermochelys coriacea (leatherback sea turtle)
KEGG pathway dcc03010
Organism: Dermochelys coriacea (leatherback sea turtle) (Eukaryotes > Animals > Reptiles > Testudines)
Projected from a reference pathway through KEGG orthologs, so not all of it need apply to this organism.
Class: Genetic Information Processing > Translation

## Genes
- MRPL1 (119854694): large subunit ribosomal protein L1 [K02863]
- MRPL10 (119849172): large subunit ribosomal protein L10 [K02864]
- 119846443: large subunit ribosomal protein L10Ae [K02865]
- RPL10 (119847520): large subunit ribosomal protein L10e [K02866]
- MRPL11 (119859539): large subunit ribosomal protein L11 [K02867]
- RPL11 (119845516): large subunit ribosomal protein L11e [K02868]
- 122458097: large subunit ribosomal protein L11e [K02868]
- RPL12 (119844161): 60S ribosomal protein L12 [K02870]
- RPL13A (119847158): large subunit ribosomal protein L13Ae [K02872]
- 119850940: large subunit ribosomal protein L13Ae [K02872]
- RPL13 (119840989): large subunit ribosomal protein L13e [K02873]
- MRPL14 (119853949): large subunit ribosomal protein L14 [K02874]
- RPL14 (119852105): large subunit ribosomal protein L14e [K02875]
- MRPL15 (119851907): large subunit ribosomal protein L15 [K02876]
- RPL15 (119852108): large subunit ribosomal protein L15e [K02877]
- MRPL16 (119856892): large subunit ribosomal protein L16 [K02878]
- 119842522: large subunit ribosomal protein L17e [K02880]
- RPL17 (119855605): large subunit ribosomal protein L17e [K02880]
- MRPL18 (119852579): large subunit ribosomal protein L18 [K02881]
- RPL18A (119849727): large subunit ribosomal protein L18Ae [K02882]
- RPL18 (119846942): large subunit ribosomal protein L18e [K02883]
- RPL19 (119849164): large subunit ribosomal protein L19e [K02885]
- 119851528: large subunit ribosomal protein L2 [K02886]
- MRPL2 (119854010): large subunit ribosomal protein L2 [K02886]
- MRPL20 (119845142): large subunit ribosomal protein L20 [K02887]
- 119853326: large subunit ribosomal protein L21 [K02888]
- MRPL21 (119856737): large subunit ribosomal protein L21 [K02888]
- RPL21 (119850101): large subunit ribosomal protein L21e [K02889]
- MRPL22 (119859746): large subunit ribosomal protein L22 [K02890]
- RPL22 (119845127): large subunit ribosomal protein L22e [K02891]
- RPL22L1 (119861853): large subunit ribosomal protein L22e [K02891]
- 119862429: large subunit ribosomal protein L22e [K02891]
- MRPL23 (119857178): large subunit ribosomal protein L23 [K02892]
- RPL23A (119844607): large subunit ribosomal protein L23Ae [K02893]
- 119860914: large subunit ribosomal protein L23Ae [K02893]
- MRPL24 (119847693): large subunit ribosomal protein L24 [K02895]
- RPL24 (119858074): large subunit ribosomal protein L24e [K02896]
- 119858426: large subunit ribosomal protein L24e [K02896]
- RSL24D1 (119862157): large subunit ribosomal protein L24e [K02896]
- 119862430: large subunit ribosomal protein L24e [K02896]
- RPL26L1 (119860738): large subunit ribosomal protein L26e [K02898]
- MRPL27 (119842737): large subunit ribosomal protein L27 [K02899]
- RPL27A (119857527): large subunit ribosomal protein L27Ae [K02900]
- 119857823: large subunit ribosomal protein L27Ae [K02900]
- RPL27 (119848925): large subunit ribosomal protein L27e [K02901]
- MRPL28 (119862947): large subunit ribosomal protein L28 [K02902]
- 119852544: LOW QUALITY PROTEIN: 60S ribosomal protein L28-like [K02903]
- MRPL3 (119851971): large subunit ribosomal protein L3 [K02906]
- RPL30 (119851969): large subunit ribosomal protein L30e [K02908]
- RPL31 (119856817): large subunit ribosomal protein L31e [K02910]
- 119860519: large subunit ribosomal protein L31e [K02910]
- MRPL32 (119850578): large subunit ribosomal protein L32 [K02911]
- RPL32 (119858278): 60S ribosomal protein L32 [K02912]
- MRPL33 (119853311): large subunit ribosomal protein L33 [K02913]
- MRPL34 (122457445): large subunit ribosomal protein L34 [K02914]
- MRPL35 (119854916): large subunit ribosomal protein L35 [K02916]
- RPL35A (119861641): large subunit ribosomal protein L35Ae [K02917]
- RPL35 (119844365): large subunit ribosomal protein L35e [K02918]
- RPL36 (119848510): large subunit ribosomal protein L36e [K02920]
- 119855005: large subunit ribosomal protein L36e [K02920]
- RPL37A (119863837): large subunit ribosomal protein L37Ae [K02921]
- 119853702: large subunit ribosomal protein L37e [K02922]
- RPL37 (119856165): large subunit ribosomal protein L37e [K02922]
- RPL38 (119843097): large subunit ribosomal protein L38e [K02923]
- 119848743: large subunit ribosomal protein L38e [K02923]
- RPL39 (119861283): large subunit ribosomal protein L39e [K02924]
- RPL3 (119845422): large subunit ribosomal protein L3e [K02925]
- RPL3L (119862384): large subunit ribosomal protein L3e [K02925]
- MRPL4 (119845872): large subunit ribosomal protein L4 [K02926]
- UBA52 (119848281): ubiquitin-60S ribosomal protein L40 [K02927]
- 119846075: large subunit ribosomal protein L44e [K02929]
- RPL36A (119861173): large subunit ribosomal protein L44e [K02929]
- RPL4 (119862405): large subunit ribosomal protein L4e [K02930]
- RPL6 (119843571): large subunit ribosomal protein L6e [K02934]
- MRPL12 (119842553): large subunit ribosomal protein L7/L12 [K02935]
- RPL7A (119844138): 60S ribosomal protein L7a isoform X1 [K02936]
- RPL8 (119849831): large subunit ribosomal protein L8e [K02938]
- MRPL9 (119848001): large subunit ribosomal protein L9 [K02939]
- RPL9 (119854581): large subunit ribosomal protein L9e [K02940]
- RPLP0 (119843899): large subunit ribosomal protein LP0 [K02941]
- RPLP2 (119856672): large subunit ribosomal protein LP2 [K02943]
- RPS10 (119846549): 40S ribosomal protein S10 [K02947]
- MRPS11 (119862664): small subunit ribosomal protein S11 [K02948]
- RPS11 (119860928): small subunit ribosomal protein S11e [K02949]
- MRPS12 (119847072): small subunit ribosomal protein S12 [K02950]
- RPS12 (119853932): small subunit ribosomal protein S12e [K02951]
- 119852830: small subunit ribosomal protein S13e [K02953]
- RPS13 (119856686): small subunit ribosomal protein S13e [K02953]
- MRPS14 (119860548): small subunit ribosomal protein S14 [K02954]
- 119853459: 40S ribosomal protein S14-like [K02955]
- RPS14 (119860550): LOW QUALITY PROTEIN: 40S ribosomal protein S14 [K02955]
- MRPS15 (119845573): small subunit ribosomal protein S15 [K02956]
- 119851603: small subunit ribosomal protein S15Ae [K02957]
- RPS15A (119862342): small subunit ribosomal protein S15Ae [K02957]
- MRPS16 (119863384): small subunit ribosomal protein S16 [K02959]
- MRPS17 (119844697): small subunit ribosomal protein S17 [K02961]
- RPS17 (119862259): small subunit ribosomal protein S17e [K02962]
- MRPS18A (119853113): small subunit ribosomal protein S18 [K02963]
- MRPS18C (119854409): small subunit ribosomal protein S18 [K02963]
- RPS18 (119842614): small subunit ribosomal protein S18e [K02964]
- 119858432: small subunit ribosomal protein S18e [K02964]
- MRPS2 (119844159): small subunit ribosomal protein S2 [K02967]
- RPS20 (119851120): small subunit ribosomal protein S20e [K02969]
- MRPS21 (119847992): small subunit ribosomal protein S21 [K02970]
- 119855882: 40S ribosomal protein S23 isoform X2 [K02973]
- 119855883: 40S ribosomal protein S23 [K02973]
- RPS24 (119858680): small subunit ribosomal protein S24e [K02974]
- 119845235: small subunit ribosomal protein S26e [K02976]
- RPS27A (119853027): ubiquitin-40S ribosomal protein S27a [K02977]
- RPS27 (119847617): small subunit ribosomal protein S27e [K02978]
- 119855797: small subunit ribosomal protein S27e [K02978]
- RPS27L (119862808): small subunit ribosomal protein S27e [K02978]
- RPS28 (119848452): small subunit ribosomal protein S28e [K02979]
- RPS29 (119856535): small subunit ribosomal protein S29e [K02980]
- 119861736: small subunit ribosomal protein S29e [K02980]
- 119850691: ubiquitin-like protein FUBI [K02983]
- 119855278: LOW QUALITY PROTEIN: ubiquitin-like protein FUBI [K02983]
- FAU (119859283): ubiquitin-like protein fubi and ribosomal protein S30 [K02983]
- 119859510: 40S ribosomal protein S30-like [K02983]
- 119842083: small subunit ribosomal protein S3Ae [K02984]
- RPS3A (119854949): small subunit ribosomal protein S3Ae [K02984]
- RPS3 (119861819): small subunit ribosomal protein S3e [K02985]
- 119857414: small subunit ribosomal protein S4e [K02987]
- RPS4X (119860897): small subunit ribosomal protein S4e [K02987]
- MRPS5 (119854009): small subunit ribosomal protein S5 [K02988]
- RPS5 (119842521): small subunit ribosomal protein S5e [K02989]
- 119858399: small subunit ribosomal protein S5e [K02989]
- MRPS6 (119850543): small subunit ribosomal protein S6 [K02990]
- RPS6 (119855393): small subunit ribosomal protein S6e [K02991]
- MRPS7 (119842801): small subunit ribosomal protein S7 [K02992]
- 119855910: LOW QUALITY PROTEIN: 40S ribosomal protein S7-like [K02993]
- MRPS9 (119843602): small subunit ribosomal protein S9 [K02996]
- RPS9 (119847177): small subunit ribosomal protein S9e [K02997]
- RPSA (119851512): small subunit ribosomal protein SAe [K02998]
- RACK1 (119843355): guanine nucleotide-binding protein subunit beta-2-like 1 protein [K14753]
- MRPL58 (119843215): peptidyl-tRNA hydrolase ICT1, mitochondrial [K15033; EC 3.1.1.29]
- AURKAIP1 (119844971): aurora kinase A-interacting protein [K16830]
- MRPS22 (119860981): small subunit ribosomal protein S22 [K17401]
- MRPS23 (119844441): small subunit ribosomal protein S23 [K17402]
- MRPS24 (119848702): small subunit ribosomal protein S24 [K17403]
- MRPS25 (119859532): small subunit ribosomal protein S25 [K17404]
- MRPS26 (119854710): small subunit ribosomal protein S26 [K17405]
- MRPS27 (119855722): small subunit ribosomal protein S27 [K17406]
- DAP3 (119847711): small subunit ribosomal protein S29 [K17408]
- MRPS30 (119856366): small subunit ribosomal protein S30 [K17409]
- MRPS31 (119845504): small subunit ribosomal protein S31 [K17410]
- MRPS33 (119850068): small subunit ribosomal protein S33 [K17411]
- MRPS34 (119862026): small subunit ribosomal protein S34 [K17412]
- MRPS35 (119849629): small subunit ribosomal protein S35 [K17413]
- KGD4 (119855478): small subunit ribosomal protein S36 [K17414]
- MRPL39 (119841845): large subunit ribosomal protein L39 [K17420]
- MRPL41 (119844124): large subunit ribosomal protein L41 [K17422]
- MRPL42 (119850182): large subunit ribosomal protein L42 [K17423]
- MRPL43 (119858778): large subunit ribosomal protein L43 [K17424]
- MRPL44 (119860994): large subunit ribosomal protein L44 [K17425; EC 3.1.26.-]
- MRPL46 (119862663): large subunit ribosomal protein L46 [K17427]
- MRPL47 (119861118): large subunit ribosomal protein L47 [K17428]
- MRPL48 (119844769): large subunit ribosomal protein L48 [K17429]
- MRPL49 (119859282): large subunit ribosomal protein L49 [K17430]
- MRPL50 (119855969): large subunit ribosomal protein L50 [K17431]
- MRPL51 (119847216): large subunit ribosomal protein L51 [K17432]
- MRPL52 (119841794): large subunit ribosomal protein L52 [K17433]
- MRPL54 (119848310): large subunit ribosomal protein L54 [K17435]
- PTCD3 (119854420): pentatricopeptide repeat domain-containing protein 3 (small subunit ribosomal protein S39) [K17659]
